MapMan bin: Photosynthesis > calvin cycle > ribulose-1,5-bisphosphat carboxylase/oxygenase (RuBisCo) activity > RuBisCo regulation > rbcL-mRNA stability factor (MRL1)
Species: Physcomitrium patens
Database: MapMan bin assignment (PLAZA 5.0)
Identifier: 1.2.1.3.5
Parent bin: Photosynthesis > calvin cycle > ribulose-1,5-bisphosphat carboxylase/oxygenase (RuBisCo) activity > RuBisCo regulation

Genes assigned to this bin (3):
- LOC112285063 (pentatricopeptide repeat-containing protein MRL1, chloroplastic)
- LOC112287335 (uncharacterized LOC112287335)
- LOC112289737 (uncharacterized LOC112289737)
